# Benzoate degradation - Vibrio antiquarius
KEGG pathway vex00362
Organism: Vibrio antiquarius (Prokaryotes > Bacteria > other Gammaproteobacteria > Vibrio)
Projected from a reference pathway through KEGG orthologs, so not all of it need apply to this organism.
Class: Metabolism > Xenobiotics biodegradation and metabolism

Reactions:
Cyclohexane-1-carboxylate => trans-4-Hydroxycyclohexanecarboxylate. Cyclohexane-1-carboxylate + 2 Reduced ferredoxin + Oxygen + 2 H+ <=> trans-4-Hydroxycyclohexanecarboxylate + 2 Oxidized ferredoxin + H2O (R13327, EC 1.14.15.40). Catalysed by ferredoxin, 2Fe-2S: VEA_004355.
3-Oxoadipyl-CoA => Succinyl-CoA + Acetyl-CoA. Succinyl-CoA + Acetyl-CoA <=> CoA + 3-Oxoadipyl-CoA (R00829, EC 2.3.1.16). Catalysed by acetyl-CoA acyltransferase: VEA_001989, VEA_002856.
3,4-Dihydroxybenzoate => 3-Carboxy-cis,cis-muconate. 3,4-Dihydroxybenzoate + Oxygen <=> 3-Carboxy-cis,cis-muconate (R01631, EC 1.13.11.3). Catalysed by protocatechuate 3,4-dioxygenase, beta subunit: VEA_001576.
2-Carboxy-2,5-dihydro-5-oxofuran-2-acetate <=> 2-Oxo-2,3-dihydrofuran-5-acetate. 2-Carboxy-2,5-dihydro-5-oxofuran-2-acetate <=> 2-Oxo-2,3-dihydrofuran-5-acetate + CO2 (R03470, EC 4.1.1.44). Catalysed by 4-carboxymuconolactone decarboxylase: VEA_001374, VEA_001032.
3-Hydroxypimeloyl-CoA => 3-Oxopimeloyl-CoA. 3-Hydroxypimeloyl-CoA + NAD+ <=> 3-Oxopimeloyl-CoA + NADH + H+ (R05305, EC 1.1.1.35). Catalysed by 3-hydroxyacyl-CoA dehydrogenase / enoyl-CoA hydratase / 3-hydroxybutyryl-CoA epimerase: VEA_002857; 3-hydroxyacyl-CoA dehydrogenase / enoyl-CoA hydratase / 3-hydroxybutyryl-CoA epimerase / enoyl-CoA isomerase: VEA_001988.
3-Oxopimeloyl-CoA => Glutaryl-CoA. 3-Oxopimeloyl-CoA + CoA <=> Glutaryl-CoA + Acetyl-CoA (R05586, EC 2.3.1.16). Catalysed by acetyl-CoA acyltransferase: VEA_001989, VEA_002856.
Crotonoyl-CoA => (S)-3-Hydroxybutanoyl-CoA. (S)-3-Hydroxybutanoyl-CoA <=> Crotonoyl-CoA + H2O (R03026, EC 4.2.1.17). Catalysed by 3-hydroxyacyl-CoA dehydrogenase / enoyl-CoA hydratase / 3-hydroxybutyryl-CoA epimerase: VEA_002857; 3-hydroxyacyl-CoA dehydrogenase / enoyl-CoA hydratase / 3-hydroxybutyryl-CoA epimerase / enoyl-CoA isomerase: VEA_001988.
Acetoacetyl-CoA => Acetyl-CoA. 2 Acetyl-CoA <=> CoA + Acetoacetyl-CoA (R00238, EC 2.3.1.16, 2.3.1.9). Catalysed by acetyl-CoA C-acetyltransferase: VEA_000375, VEA_001545, VEA_000519; acetyl-CoA acyltransferase: VEA_001989, VEA_002856.
Glutaconyl-1-CoA => Crotonoyl-CoA. Glutaconyl-1-CoA <=> Crotonoyl-CoA + CO2 (R03028, EC 1.3.8.6, 7.2.4.5). Catalysed by carboxybiotin decarboxylase: VEA_002526.

Compounds on the reference map, across all species:
Pyruvate; Acetyl-CoA; Oxaloacetate; Acetaldehyde; Catechol; Succinyl-CoA; Phenol; 4-Hydroxybenzoate; Benzoate; 2,3-Dihydroxybenzoate; 3,4-Dihydroxybenzoate; Acetoacetyl-CoA; Benzoyl-CoA; Glutaryl-CoA; Hydroquinone; 3-Hydroxybenzoate; 2-Hydroxy-2,4-pentadienoate; 2,5-Dihydroxybenzoate; 2-Hydroxymuconate semialdehyde; 3-Oxoadipate; Crotonoyl-CoA; Pimeloyl-CoA; (S)-3-Hydroxybutanoyl-CoA; 3-Carboxy-cis,cis-muconate; 2-Carboxy-2,5-dihydro-5-oxofuran-2-acetate; Benzene; Resorcinol; 2-Maleylacetate; 3-Oxoadipyl-CoA; Glutaconyl-1-CoA; cis,cis-Muconate; 2-Hydroxymuconate; 4-Methoxybenzoate; Benzene-1,2,4-triol; 4-Hydroxybenzoyl-CoA; gamma-Oxalocrotonate; 2-Oxo-2,3-dihydrofuran-5-acetate; 4-Hydroxy-2-oxopentanoate; 2-Pyrone-4,6-dicarboxylate; 3-Hydroxy-cis,cis-muconate; 4-Oxocyclohexanecarboxylate; cis-1,2-Dihydrobenzene-1,2-diol; 4-Carboxy-4-hydroxy-2-oxoadipate; (1E,3E)-4-Hydroxybuta-1,3-diene-1,2,4-tricarboxylate; trans-4-Hydroxycyclohexanecarboxylate; (1E)-4-Oxobut-1-ene-1,2,4-tricarboxylate; 3-Carboxy-2-hydroxymuconate semialdehyde; 4-Carboxy-2-hydroxymuconate semialdehyde; 3-Carboxy-2,5-dihydro-5-oxofuran-2-acetate; 2-Hydroxy-2-hydropyrone-4,6-dicarboxylate; Parapyruvate; 4-Methylene-2-oxoglutarate; (1R,6S)-1,6-Dihydroxycyclohexa-2,4-diene-1-carboxylate; Cyclohexa-1,5-diene-1-carbonyl-CoA; 2-Aminobenzenesulfonate; 3-Sulfocatechol; 3-Hydroxypimeloyl-CoA; 3-Oxopimeloyl-CoA; 6-Carboxyhex-2-enoyl-CoA; 6-Hydroxycyclohex-1-ene-1-carbonyl-CoA; Cyclohexa-2,5-diene-1-carbonyl-CoA; Cyclohexa-1,4-diene-1-carbonyl-CoA; Cyclohex-1-ene-1-carbonyl-CoA; 2-Hydroxycyclohexane-1-carbonyl-CoA; 2-Oxocyclohexane-1-carbonyl-CoA; 6-Oxocyclohex-1-ene-1-carbonyl-CoA; Cyclohexane-1-carboxylate; Cyclohexane-1-carbonyl-CoA; 5-Carboxy-2-pentenoyl-CoA; (S)-5-Oxo-2,5-dihydrofuran-2-acetate; 3,4-Didehydroadipyl-CoA; 3,4-Didehydroadipyl-CoA semialdehyde; 2,3-Epoxy-2,3-dihydrobenzoyl-CoA; 2,6-Dihydroxybenzoate; cis-4-Hydroxycyclohexane-1-carboxylate; 4-Oxocyclohex-2-ene-1-carboxylate; 4-Oxocyclohex-2,5-dienecarboxylate

Related pathways:
Glycolysis / Gluconeogenesis; Citrate cycle (TCA cycle); Tyrosine metabolism; Phenylalanine metabolism; Chlorocyclohexane and chlorobenzene degradation; Aminobenzoate degradation; Folate biosynthesis
